One subsystem of EMBL GEMs Bifidobacterium biavatii DSM 23969, a genome-scale metabolic model of Bifidobacterium biavatii DSM 23969: 3 reactions and 1 gene.
The model file names no subsystems; reactions are grouped by the subsystem or pathway that their identifiers have in BiGG, VMH, KEGG or MetaCyc, so a group may be only a fragment of its pathway.

- H2O + Mannotetraose → D-Mannose + Mannotriose (beta-1,4) in the cytosol. Mannase, encoded by WP_033492663.1.
- H2O + Mannotriose (beta-1,4) → D-Mannose + Mannobiose (beta-1,4) in the cytosol. Mannase, encoded by WP_033492663.1.
- H2O + Mannobiose (beta-1,4) → 2 D-Mannose in the cytosol. Mannase, encoded by WP_033492663.1.

Subsystem: Mannan Metabolism